MapMan bin: DNA damage response > homologous recombination repair (HR) > BRCC DNA-damage response complex > component BRCC36
Species: Fragaria vesca
Database: MapMan bin assignment (PLAZA 5.0)
Identifier: 14.3.2.2
Parent bin: DNA damage response > homologous recombination repair (HR) > BRCC DNA-damage response complex

Genes assigned to this bin (1):
- FvH4_6g30340
